A KEGG organism pathway
Organism: Paracoccus liaowanqingii (Prokaryotes > Bacteria > Alphaproteobacteria > Paracoccus)
Projected from a reference pathway through KEGG orthologs, so not all of it need apply to this organism.
Only part of this genome's gene assignments is listed here.

[Reactions]
L-Tyrosine <=> 3-(4-Hydroxyphenyl)pyruvate. L-Tyrosine + 2-Oxoglutarate <=> 3-(4-Hydroxyphenyl)pyruvate + L-Glutamate (R00734, EC 2.6.1.1, 2.6.1.9). Catalysed by aspartate aminotransferase: E4191_04355; aspartate aminotransferase: E4191_01710; histidinol-phosphate aminotransferase: E4191_13925.
Prephenate => 3-(4-Hydroxyphenyl)pyruvate. Prephenate + NAD+ <=> 3-(4-Hydroxyphenyl)pyruvate + CO2 + NADH + H+ (R01728, EC 1.3.1.12). Catalysed by cyclohexadieny/prephenate dehydrogenase: E4191_11220.

This pathway is Novobiocin biosynthesis - Paracoccus liaowanqingii.
KEGG pathway plia00401
Class: Metabolism > Biosynthesis of other secondary metabolites
